MapMan bin: Amino acid metabolism > degradation
Species: Arabidopsis thaliana
Database: MapMan bin assignment (PLAZA 5.0)
Identifier: 4.2
Parent bin: Amino acid metabolism
Child terms with annotated genes: Amino acid metabolism > degradation > arginine (6); Amino acid metabolism > degradation > gamma-aminobutyrate (GABA) (4); Amino acid metabolism > degradation > proline (3); Amino acid metabolism > degradation > lysine (6); Amino acid metabolism > degradation > threonine (3); Amino acid metabolism > degradation > cysteine (5); Amino acid metabolism > degradation > branched-chain amino acid (28); Amino acid metabolism > degradation > aromatic amino acid (15); Amino acid metabolism > degradation > methionine (1)

Amino acid metabolism > degradation > arginine (6):
- UREG (urease accessory protein G)
- UREF (urease accessory protein F)
- URED (urease accessory protein D)
- URE (urease)
- ARGAH2 (Arginase/deacetylase superfamily protein)
- ARGAH1 (arginase)

Amino acid metabolism > degradation > gamma-aminobutyrate (GABA) (4):
- ALDH5F1 (aldehyde dehydrogenase 5F1)
- GLYR1 (glyoxylate reductase 1)
- POP2 (Pyridoxal phosphate (PLP)-dependent transferases superfamily protein)
- GLYR2 (glyoxylate reductase 2)

Amino acid metabolism > degradation > proline (3):
- AT5G38710 (Methylenetetrahydrofolate reductase family protein)
- ALDH12A1 (aldehyde dehydrogenase 12A1)
- ERD5 (Methylenetetrahydrofolate reductase family protein)

Amino acid metabolism > degradation > lysine (6):
ALDH7B4, AT1G07040, AT1G27020, AT1G27030, AT4G33150, D2HGDH

Amino acid metabolism > degradation > threonine (3):
THA1, THA2, OMR1

Amino acid metabolism > degradation > cysteine (5):
- AT5G26600 (Pyridoxal phosphate (PLP)-dependent transferases superfamily protein)
- GLY3 (glyoxalase II 3)
- LCD (Pyridoxal phosphate (PLP)-dependent transferases superfamily protein)
- MST1 (mercaptopyruvate sulfurtransferase 1)
- RDH2 (rhodanese homologue 2)

Amino acid metabolism > degradation > branched-chain amino acid (28):
BCAT4, ETFALPHA, MCCB, MCCA, AT5G09300, BCDH BETA1, AT4G31810, AT2G26800, AT2G30660, ALDH6B2, AT2G30650, mtLPD2, DIN4, BCE2, BCAT-1, AT1G50110, AT3G60510, AT4G20930, AT4G16800, AT1G21400, ETFBETA, BCAT-2, IVD, BCAT7, BCAT3,
ETFQO, CHY1, mtLPD1

Amino acid metabolism > degradation > aromatic amino acid (15):
AAS, AT1G12050, AT1G80360, AT4G23590, AT4G28410, AT4G28420, AT5G36160, CORI3, GSTZ1, GSTZ2, HGO, SUR1, TAT3, TAT7, TYRDC

Amino acid metabolism > degradation > methionine (1):
MGL
